A KEGG organism pathway
Organism: Ideonella dechloratans (Prokaryotes > Bacteria > Betaproteobacteria > Ideonella)
Genes are placed on KEGG's reference pathway by orthology. The organism may not use every step.

[Reaction sequence 1]
Step 1: 5-Phospho-alpha-D-ribose 1-diphosphate + L-Glutamine => 5-Phosphoribosylamine. 5-Phosphoribosylamine + Diphosphate + L-Glutamate <=> L-Glutamine + 5-Phospho-alpha-D-ribose 1-diphosphate + H2O (R01072, EC 2.4.2.14). Catalysed by amidophosphoribosyltransferase: purF (LRM40_08095).
Step 2: 5-Phosphoribosylamine => 5'-Phosphoribosylglycinamide. ATP + 5-Phosphoribosylamine + Glycine <=> ADP + Orthophosphate + 5'-Phosphoribosylglycinamide (R04144, EC 6.3.4.13). Catalysed by phosphoribosylamine---glycine ligase: purD (LRM40_06510).
Step 3: 5'-Phosphoribosylglycinamide => 5'-Phosphoribosyl-N-formylglycinamide. 10-Formyltetrahydrofolate + 5'-Phosphoribosylglycinamide <=> Tetrahydrofolate + 5'-Phosphoribosyl-N-formylglycinamide (R04325, EC 2.1.2.2). Catalysed by phosphoribosylglycinamide formyltransferase 1: purN (LRM40_06725). Alternatively: Formate + ATP + 5'-Phosphoribosylglycinamide <=> ADP + Orthophosphate + 5'-Phosphoribosyl-N-formylglycinamide (R06974, EC 6.3.1.21). Catalysed by phosphoribosylglycinamide formyltransferase 2: purT (LRM40_15000).
Step 4: 5'-Phosphoribosyl-N-formylglycinamide => 2-(Formamido)-N1-(5'-phosphoribosyl)acetamidine. ATP + 5'-Phosphoribosyl-N-formylglycinamide + L-Glutamine + H2O <=> ADP + Orthophosphate + 2-(Formamido)-N1-(5'-phosphoribosyl)acetamidine + L-Glutamate (R04463, EC 6.3.5.3). Catalysed by phosphoribosylformylglycinamidine synthase: purL (LRM40_09285).
Step 5: 2-(Formamido)-N1-(5'-phosphoribosyl)acetamidine => Aminoimidazole ribotide. ATP + 2-(Formamido)-N1-(5'-phosphoribosyl)acetamidine <=> ADP + Orthophosphate + Aminoimidazole ribotide (R04208, EC 6.3.3.1). Catalysed by phosphoribosylformylglycinamidine cyclo-ligase: LRM40_10010.
Step 6: Aminoimidazole ribotide => 5-Carboxyamino-1-(5-phospho-D-ribosyl)imidazole. ATP + Aminoimidazole ribotide + HCO3- <=> ADP + Orthophosphate + 5-Carboxyamino-1-(5-phospho-D-ribosyl)imidazole (R07404, EC 6.3.4.18). Catalysed by 5-(carboxyamino)imidazole ribonucleotide synthase: LRM40_15140.
Step 7: 5-Carboxyamino-1-(5-phospho-D-ribosyl)imidazole <=> 1-(5-Phospho-D-ribosyl)-5-amino-4-imidazolecarboxylate (R07405, EC 5.4.99.18). Catalysed by 5-(carboxyamino)imidazole ribonucleotide mutase: purE (LRM40_15145).
Step 8: 1-(5-Phospho-D-ribosyl)-5-amino-4-imidazolecarboxylate <=> 1-(5'-Phosphoribosyl)-5-amino-4-(N-succinocarboxamide)-imidazole. ATP + 1-(5-Phospho-D-ribosyl)-5-amino-4-imidazolecarboxylate + L-Aspartate <=> ADP + Orthophosphate + 1-(5'-Phosphoribosyl)-5-amino-4-(N-succinocarboxamide)-imidazole (R04591, EC 6.3.2.6). Catalysed by phosphoribosylaminoimidazole-succinocarboxamide synthase: LRM40_15160.
Step 9: 1-(5'-Phosphoribosyl)-5-amino-4-(N-succinocarboxamide)-imidazole <=> 1-(5'-Phosphoribosyl)-5-amino-4-imidazolecarboxamide. 1-(5'-Phosphoribosyl)-5-amino-4-(N-succinocarboxamide)-imidazole <=> Fumarate + 1-(5'-Phosphoribosyl)-5-amino-4-imidazolecarboxamide (R04559, EC 4.3.2.2). Catalysed by adenylosuccinate lyase: purB (LRM40_16485).
Step 10: 1-(5'-Phosphoribosyl)-5-amino-4-imidazolecarboxamide => 1-(5'-Phosphoribosyl)-5-formamido-4-imidazolecarboxamide. 10-Formyltetrahydrofolate + 1-(5'-Phosphoribosyl)-5-amino-4-imidazolecarboxamide <=> Tetrahydrofolate + 1-(5'-Phosphoribosyl)-5-formamido-4-imidazolecarboxamide (R04560, EC 2.1.2.3). Catalysed by phosphoribosylaminoimidazolecarboxamide formyltransferase / IMP cyclohydrolase: purH (LRM40_04810).
Step 11: 1-(5'-Phosphoribosyl)-5-formamido-4-imidazolecarboxamide <=> IMP. IMP + H2O <=> 1-(5'-Phosphoribosyl)-5-formamido-4-imidazolecarboxamide (R01127, EC 3.5.4.10). Catalysed by phosphoribosylaminoimidazolecarboxamide formyltransferase / IMP cyclohydrolase: purH.

[Reaction sequence 2 (genes listed for only part of it)]
Step 1: AMP => IMP. Reaction R00181. No gene is listed for this step.
Step 2: IMP => Inosine. IMP + H2O <=> Inosine + Orthophosphate (R01126, EC 3.1.3.5). Catalysed by 5'-nucleotidase: LRM40_01420, LRM40_04860, LRM40_14415; 5'/3'-nucleotidase: surE (LRM40_12370).
Step 3: From the substrate of step 1: AMP => Adenosine. AMP + H2O <=> Adenosine + Orthophosphate (R00183, EC 3.1.3.5). Catalysed by 5'-nucleotidase: LRM40_01420, LRM40_04860, LRM40_14415; 5'/3'-nucleotidase: surE.
Step 4: Adenosine => Inosine. Adenosine + H2O <=> Inosine + Ammonia (R01560, EC 3.5.4.4). Catalysed by purine-nucleoside/S-methyl-5'-thioadenosine phosphorylase / adenosine deaminase: pgeF (LRM40_09240).
Step 5: Inosine <=> Hypoxanthine. Inosine + Orthophosphate <=> Hypoxanthine + alpha-D-Ribose 1-phosphate (R01863, EC 2.4.2.1). Catalysed by purine-nucleoside/S-methyl-5'-thioadenosine phosphorylase / adenosine deaminase: pgeF.
Step 6: Hypoxanthine => Xanthine. Hypoxanthine + NAD+ + H2O <=> Xanthine + NADH + H+ (R01768, EC 1.17.1.4). Catalysed by xanthine dehydrogenase small subunit: xdhA (LRM40_13450); xanthine dehydrogenase large subunit: xdhB (LRM40_13455).
Step 7: Xanthine => Urate. Xanthine + NAD+ + H2O <=> Urate + NADH + H+ (R02103, EC 1.17.1.4). Catalysed by xanthine dehydrogenase small subunit: xdhA; xanthine dehydrogenase large subunit: xdhB.

[Reaction sequence 3]
Step 1: IMP => Xanthosine 5'-phosphate. IMP + NAD+ + H2O <=> Xanthosine 5'-phosphate + NADH + H+ (R01130, EC 1.1.1.205). Catalysed by IMP dehydrogenase: guaB (LRM40_10670).
Step 2: Xanthosine 5'-phosphate => GMP. ATP + Xanthosine 5'-phosphate + Ammonia <=> AMP + Diphosphate + GMP (R01230, EC 6.3.5.2). Catalysed by GMP synthase (glutamine-hydrolysing): guaA (LRM40_10660). Alternatively: ATP + Xanthosine 5'-phosphate + L-Glutamine + H2O <=> AMP + Diphosphate + GMP + L-Glutamate (R01231, EC 6.3.5.2). Catalysed by GMP synthase (glutamine-hydrolysing): guaA.
Step 3: GMP <=> GDP. ATP + GMP <=> ADP + GDP (R00332, EC 2.7.4.8). Catalysed by guanylate kinase: gmk (LRM40_07055).
Step 4: GDP <=> GTP. ATP + GDP <=> ADP + GTP (R00330, EC 2.7.4.6). Catalysed by nucleoside-diphosphate kinase: ndk (LRM40_11130).

[Reaction sequence 4]
Step 1: IMP => N6-(1,2-Dicarboxyethyl)-AMP. GTP + IMP + L-Aspartate <=> GDP + Orthophosphate + N6-(1,2-Dicarboxyethyl)-AMP (R01135, EC 6.3.4.4). Catalysed by adenylosuccinate synthase: LRM40_11055.
Step 2: N6-(1,2-Dicarboxyethyl)-AMP => AMP. N6-(1,2-Dicarboxyethyl)-AMP <=> Fumarate + AMP (R01083, EC 4.3.2.2). Catalysed by adenylosuccinate lyase: purB.
Step 3: AMP <=> ADP. ATP + AMP <=> 2 ADP (R00127, EC 2.7.4.3). Catalysed by adenylate kinase: adk (LRM40_10605).
Step 4: ADP <=> ATP. ATP + NDP <=> ADP + Nucleoside triphosphate (R00331, EC 2.7.4.6). Catalysed by nucleoside-diphosphate kinase: ndk.

[Reaction sequence 5]
Step 1: ADP => dADP. dADP + Thioredoxin disulfide + H2O <=> Thioredoxin + ADP (R02017, EC 1.17.4.1). Catalysed by ribonucleoside-diphosphate reductase alpha chain: LRM40_03105, LRM40_13925; ribonucleoside-diphosphate reductase beta chain: LRM40_13920.
Step 2: dADP <=> dATP. ATP + dADP <=> ADP + dATP (R01137, EC 2.7.4.6). Catalysed by nucleoside-diphosphate kinase: ndk.
Step 3: New starting compound: GDP => dGDP. dGDP + Thioredoxin disulfide + H2O <=> GDP + Thioredoxin (R02019, EC 1.17.4.1). Catalysed by ribonucleoside-diphosphate reductase alpha chain: LRM40_03105, LRM40_13925; ribonucleoside-diphosphate reductase beta chain: LRM40_13920.
Step 4: dGDP <=> dGTP. ATP + dGDP <=> ADP + dGTP (R01857, EC 2.7.4.6). Catalysed by nucleoside-diphosphate kinase: ndk.
Step 5: New starting compound: CDP => dCDP. dCDP + Thioredoxin disulfide + H2O <=> Thioredoxin + CDP (R02024, EC 1.17.4.1). Catalysed by ribonucleoside-diphosphate reductase alpha chain: LRM40_03105, LRM40_13925; ribonucleoside-diphosphate reductase beta chain: LRM40_13920.
Step 6: dCDP => dCTP. ATP + dCDP <=> ADP + dCTP (R02326, EC 2.7.4.6). Catalysed by nucleoside-diphosphate kinase: ndk.
Step 7: New starting compound: UDP => dUDP. dUDP + Thioredoxin disulfide + H2O <=> Thioredoxin + UDP (R02018, EC 1.17.4.1). Catalysed by ribonucleoside-diphosphate reductase alpha chain: LRM40_03105, LRM40_13925; ribonucleoside-diphosphate reductase beta chain: LRM40_13920.
Step 8: dUDP => dUTP. ATP + dUDP <=> ADP + dUTP (R02331, EC 2.7.4.6). Catalysed by nucleoside-diphosphate kinase: ndk.

[Reaction sequence 6]
Step 1: GMP => Guanosine. GMP + H2O <=> Guanosine + Orthophosphate (R01227, EC 3.1.3.5). Catalysed by 5'-nucleotidase: LRM40_01420, LRM40_04860, LRM40_14415; 5'/3'-nucleotidase: surE.
Step 2: Guanosine <=> Guanine. Guanosine + Orthophosphate <=> Guanine + alpha-D-Ribose 1-phosphate (R02147, EC 2.4.2.1). Catalysed by purine-nucleoside/S-methyl-5'-thioadenosine phosphorylase / adenosine deaminase: pgeF.
Step 3: Guanine => Xanthine. Guanine + H2O <=> Xanthine + Ammonia (R01676, EC 3.5.4.3). Catalysed by guanine deaminase: guaD (LRM40_13440).
Step 4: Xanthine => Urate. Reaction R02103 (xdhA, xdhB), as in step 7 of reaction sequence 2.

[Further reactions]
* 5-Hydroxyisourate => 5-Hydroxy-2-oxo-4-ureido-2,5-dihydro-1H-imidazole-5-carboxylate. 5-Hydroxyisourate + H2O <=> 5-Hydroxy-2-oxo-4-ureido-2,5-dihydro-1H-imidazole-5-carboxylate (R06601, EC 3.5.2.17). Catalysed by 5-hydroxyisourate hydrolase: uraH (LRM40_13515).
* (S)-Allantoin <=> Allantoate. (S)-Allantoin + H2O <=> Allantoate (R02425, EC 3.5.2.5). Catalysed by allantoinase: puuE (LRM40_13525).
* D-Ribose 5-phosphate => 5-Phospho-alpha-D-ribose 1-diphosphate. ATP + D-Ribose 5-phosphate <=> AMP + 5-Phospho-alpha-D-ribose 1-diphosphate (R01049, EC 2.7.6.1). Catalysed by ribose-phosphate pyrophosphokinase: LRM40_04155, LRM40_11395.
* 1-(5'-Phosphoribosyl)-5-amino-4-imidazolecarboxamide <=> 5-Amino-4-imidazolecarboxyamide. 1-(5'-Phosphoribosyl)-5-amino-4-imidazolecarboxamide + Diphosphate <=> 5-Amino-4-imidazolecarboxyamide + 5-Phospho-alpha-D-ribose 1-diphosphate (R04378, EC 2.4.2.7). Catalysed by adenine phosphoribosyltransferase: LRM40_17805.
* AMP => Adenine. AMP + H2O <=> Adenine + D-Ribose 5-phosphate (R00182, EC 3.2.2.4). Catalysed by AMP nucleosidase: LRM40_02890.
* Adenine => Hypoxanthine. Adenine + H2O <=> Hypoxanthine + Ammonia (R01244, EC 3.5.4.2). Catalysed by adenine deaminase: LRM40_13350.
* dAMP <=> dADP. ATP + dAMP <=> ADP + dADP (R01547, EC 2.7.4.3). Catalysed by adenylate kinase: adk.
* dAMP <=> Deoxyadenosine. dAMP + H2O <=> Deoxyadenosine + Orthophosphate (R02088, EC 3.1.3.5). Catalysed by 5'-nucleotidase: LRM40_01420, LRM40_04860, LRM40_14415; 5'/3'-nucleotidase: surE.
* AMP <=> Adenine. AMP + Diphosphate <=> Adenine + 5-Phospho-alpha-D-ribose 1-diphosphate (R00190, EC 2.4.2.7). Catalysed by adenine phosphoribosyltransferase: LRM40_17805.
* Adenosine <=> AMP. ATP + Adenosine <=> ADP + AMP (R00185, EC 2.7.1.20). Catalysed by adenosine kinase: LRM40_13910.
* Adenosine <=> Adenine. Adenosine + Orthophosphate <=> Adenine + alpha-D-Ribose 1-phosphate (R01561, EC 2.4.2.1). Catalysed by purine-nucleoside/S-methyl-5'-thioadenosine phosphorylase / adenosine deaminase: pgeF.
* Xanthosine 5'-phosphate => Xanthosine. Xanthosine 5'-phosphate + H2O <=> Xanthosine + Orthophosphate (R02719, EC 3.1.3.5). Catalysed by 5'-nucleotidase: LRM40_01420, LRM40_04860, LRM40_14415; 5'/3'-nucleotidase: surE.
* Allantoate => (S)-Ureidoglycine. Allantoate + H2O <=> (S)-Ureidoglycine + Ammonia + CO2 (R02423, EC 3.5.3.9). Catalysed by allantoate deiminase: uraD (LRM40_13530).
* Urea => HCO3- + Ammonia. Urea + 2 H2O <=> HCO3- + 2 Ammonia (R13420, EC 3.5.1.5). Catalysed by urease subunit alpha: ureC (LRM40_05710); urease subunit beta: LRM40_05715; urease subunit gamma: LRM40_05720.
* ADP => P1,P4-Bis(5'-adenosyl)tetraphosphate. ADP + ATP <=> Orthophosphate + P1,P4-Bis(5'-adenosyl)tetraphosphate (R00126, EC 2.7.7.53). Catalysed by sulfate adenylyltransferase (ADP) / ATP adenylyltransferase: LRM40_19045.
* P1,P4-Bis(5'-adenosyl)tetraphosphate => ADP. P1,P4-Bis(5'-adenosyl)tetraphosphate + H2O <=> 2 ADP (R00125, EC 3.6.1.41). Catalysed by bis(5'-nucleosyl)-tetraphosphatase (symmetrical): LRM40_05970.
* ATP => 3',5'-Cyclic AMP. ATP <=> 3',5'-Cyclic AMP + Diphosphate (R00089, EC 4.6.1.1). Catalysed by adenylate cyclase: LRM40_10860, LRM40_16890.
* 3',5'-Cyclic AMP => AMP. 3',5'-Cyclic AMP + H2O <=> AMP (R00191, EC 3.1.4.53). Catalysed by 3',5'-cyclic-AMP phosphodiesterase: LRM40_17385.
* GMP => IMP. IMP + Ammonia + NADP+ <=> GMP + NADPH + H+ (R01134, EC 1.7.1.7). Catalysed by GMP reductase: LRM40_07700.
* dGTP => dGMP. dGTP + H2O <=> dGMP + Diphosphate (R01855, EC 3.6.1.-). Catalysed by XTP/dITP diphosphohydrolase: LRM40_07080.
* dGMP <=> Deoxyguanosine. dGMP + H2O <=> Deoxyguanosine + Orthophosphate (R01968, EC 3.1.3.5). Catalysed by 5'-nucleotidase: LRM40_01420, LRM40_04860, LRM40_14415; 5'/3'-nucleotidase: surE.
* dGMP <=> dGDP. ATP + dGMP <=> ADP + dGDP (R02090, EC 2.7.4.8). Catalysed by guanylate kinase: gmk.
* N6-Succino-2-amino-2'-deoxyadenylate => dZMP. N6-Succino-2-amino-2'-deoxyadenylate <=> dZMP + Fumarate (R12851, EC 4.3.2.2). Catalysed by adenylosuccinate lyase: purB.
* dZMP => dZDP. dZMP + ATP <=> dZDP + ADP (R12852, EC 2.7.4.8). Catalysed by guanylate kinase: gmk.
* dZDP => dZTP. dZDP + ATP <=> dZTP + ADP (R12853, EC 2.7.4.6). Catalysed by nucleoside-diphosphate kinase: ndk.
* dGTP => Deoxyguanosine. dGTP + H2O <=> Deoxyguanosine + Triphosphate (R01856, EC 3.1.5.1). Catalysed by dGTPase: LRM40_03920, LRM40_15860.
* GTP => Guanosine 3'-diphosphate 5'-triphosphate. ATP + GTP <=> AMP + Guanosine 3'-diphosphate 5'-triphosphate (R00429, EC 2.7.6.5). Catalysed by GTP pyrophosphokinase: LRM40_10740; GTP diphosphokinase / guanosine-3',5'-bis(diphosphate) 3'-diphosphatase: LRM40_07045.
* Guanosine 3'-diphosphate 5'-triphosphate <=> Guanosine 3',5'-bis(diphosphate). Guanosine 3'-diphosphate 5'-triphosphate + H2O <=> Guanosine 3',5'-bis(diphosphate) + Orthophosphate (R03409, EC 3.6.1.11, 3.6.1.40). Catalysed by exopolyphosphatase / guanosine-5'-triphosphate,3'-diphosphate pyrophosphatase: LRM40_06700.
* Guanosine 3',5'-bis(diphosphate) <=> GDP. Guanosine 3',5'-bis(diphosphate) + H2O <=> GDP + Diphosphate (R00336, EC 3.1.7.2). Catalysed by GTP diphosphokinase / guanosine-3',5'-bis(diphosphate) 3'-diphosphatase: LRM40_07045.
* GTP => 3',5'-Cyclic GMP. GTP <=> 3',5'-Cyclic GMP + Diphosphate (R00434, EC 4.6.1.1). Catalysed by adenylate cyclase: LRM40_10860, LRM40_16890.
* IDP <=> ITP. ATP + IDP <=> ADP + ITP (R00722, EC 2.7.4.6). Catalysed by nucleoside-diphosphate kinase: ndk.
* ITP => IMP. ITP + H2O <=> IMP + Diphosphate (R00720, EC 3.6.1.66). Catalysed by XTP/dITP diphosphohydrolase: LRM40_07080.
* ADP-ribose => D-Ribose 5-phosphate. ADP-ribose + H2O <=> AMP + D-Ribose 5-phosphate (R01054, EC 3.6.1.13, 3.6.1.-). Catalysed by ADP-ribose diphosphatase: LRM40_10205.
* XTP => Xanthosine 5'-phosphate. XTP + H2O <=> Xanthosine 5'-phosphate + Diphosphate (R02720, EC 3.6.1.66). Catalysed by XTP/dITP diphosphohydrolase: LRM40_07080.
* dIDP <=> dITP. ATP + dIDP <=> ADP + dITP (R03530, EC 2.7.4.6). Catalysed by nucleoside-diphosphate kinase: ndk.
* dITP => 2'-Deoxyinosine 5'-phosphate. dITP + H2O <=> 2'-Deoxyinosine 5'-phosphate + Diphosphate (R03531, EC 3.6.1.66). Catalysed by XTP/dITP diphosphohydrolase: LRM40_07080.
* 3'-AMP => Adenosine. 3'-AMP + H2O <=> Adenosine + Orthophosphate (R01562, EC 3.1.3.6). Catalysed by 5'/3'-nucleotidase: surE.
* Guanosine 3'-phosphate => Guanosine. Guanosine 3'-phosphate + H2O <=> Guanosine + Orthophosphate (R02148, EC 3.1.3.6). Catalysed by 5'/3'-nucleotidase: surE.
* Sulfate => Adenylyl sulfate. ATP + Sulfate <=> Diphosphate + Adenylyl sulfate (R00529, EC 2.7.7.4). Catalysed by bifunctional enzyme CysN/CysC: cysN (LRM40_02225); sulfate adenylyltransferase subunit 2: cysD (LRM40_02230).
* Adenylyl sulfate => 3'-Phosphoadenylyl sulfate. ATP + Adenylyl sulfate <=> ADP + 3'-Phosphoadenylyl sulfate (R00509, EC 2.7.1.25). Catalysed by bifunctional enzyme CysN/CysC: cysN.
* Adenylyl sulfate => P1,P4-Bis(5'-adenosyl)tetraphosphate. Adenylyl sulfate + ATP <=> Sulfate + P1,P4-Bis(5'-adenosyl)tetraphosphate (R01618, EC 2.7.7.53). Catalysed by sulfate adenylyltransferase (ADP) / ATP adenylyltransferase: LRM40_19045.

The pathway described above: Purine metabolism - Ideonella dechloratans
KEGG pathway idc00230
Class: Metabolism > Nucleotide metabolism

[Modules complete in this genome]
* De novo purine biosynthesis, PRPP + glutamine => IMP (M00048)
* Adenine ribonucleotide biosynthesis, IMP => ADP,ATP (M00049)
* Guanine ribonucleotide biosynthesis, IMP => GDP,GTP (M00050)
* Deoxyribonucleotide biosynthesis, ADP/GDP/CDP/UDP => dATP/dGTP/dCTP/dUTP (M00053)
* PRPP biosynthesis, ribose-5P => PRPP (M00005)
* Guanine ribonucleotide degradation, GMP => Urate (M00959)
* Adenine ribonucleotide degradation, AMP => Urate (M00958)
